159836.3 (emmamglass/ProbioticsAndWomensHealth), a genome-scale metabolic model of Megasphaera hominis: subsystems with one or two reactions
The model file names no subsystems; reactions are grouped by the subsystem or pathway that their identifiers have in BiGG, VMH, KEGG or MetaCyc, so a group may be only a fragment of its pathway.
Identifiers like mhw:ACT01_06650 are KEGG genes, often of other species, which seem to stand in for this genome's matching genes.

Biosynthesis of ansamycins
1. 1-deoxy-1-imino-D-erythrose 4-phosphate synthase, EC 2.2.1.1
   ribose-5-phosphate + Aminofructose 6-phosphate <=> Iminoerythrose 4-phosphate + Sedoheptulose7-phosphate  (cytosol)
   Genes: mhw:ACT01_06650 or dho:Dia5BBH33_17410 or mhw:ACT01_12930 or mhw:ACT01_06645

Carbon fixation in photosynthetic organisms
1. Transketolase, Putative, EC 2.2.1.1
   D-fructose-6-phosphate + Glyceraldehyde3-phosphate <=> D-Erythrose4-phosphate + D-Xylulose5-phosphate  (cytosol)
   Genes: mhw:ACT01_06650 or dho:Dia5BBH33_17410 or mhw:ACT01_12930 or mhw:ACT01_06645
2. Sedoheptulose 1,7-Bisphosphate D-Glyceraldehyde-3-Phosphate-Lyase, EC 4.1.2.-, 4.1.2.13
   Glycerone-phosphate + D-Erythrose4-phosphate <=> Sedoheptulose 1,7-bisphosphate  (cytosol)
   Genes: mhw:ACT01_11155

Caprolactam degradation
1. epsilon-Caprolactone lactonohydrolase, EC 3.1.1.-, 3.1.1.17
   2-Oxepanone + H2O => 6-Hydroxyhexanoate + H+  (cytosol)
   Genes: hhy:Halhy_0725 or kphy:AOZ06_24390 or lmoi:VV02_16325 or lmoi:VV02_08280

Aminoacyl-tRNA biosynthesis
1. Glu-Trna(Gln):L-Glutamine Amido-Ligase(Adp-Forming), EC 6.3.5.7
   L-Glutamine + Glu-tRNA(Gln) + H2O + ATP <=> Gln-tRNA(Gln) + ADP + Phosphate + L-Glutamate + H+  (cytosol)
   Genes: mhw:ACT01_07550 or mhw:ACT01_07545 or mhw:ACT01_07540
2. Asp-tRNA(Asn):L-glutamine amido-ligase (ADP-forming), EC 6.3.5.6
   Asn-tRNA(Asn) + ADP + Phosphate + L-Glutamate + 2 H+ <=> Asp-tRNA(Asn) + H2O + ATP + L-Glutamine  (cytosol)
   Genes: mhw:ACT01_07550 or mhw:ACT01_07545 or mhw:ACT01_07540

Lysine degradation
1. Butanoyl-CoA:acetoacetate CoA-transferase, EC 2.8.3.9
   Acetoacetate + Butyryl-CoA <=> Acetoacetyl-CoA + Butyrate  (cytosol)
   Genes: meg:DKB62_06930 or meg:DKB62_06935

Butirosin and neomycin biosynthesis
1. FMN reductase, EC 1.5.1.-, 1.5.1.29, 1.5.1.38
   NADPH + FMN + H+ <=> NADP + FMNH2  (cytosol)
   Genes: gtm:GT3921_06020 or hah:Halar_2783 or bax:H9401_1552 or ash:AL1_21940 or vpi:BW732_11305 or dsy:DSY1460 or amyy:YIM_27105

D-Alanine metabolism
1. ALAR, EC 5.1.1.1
   L-Alanine <=> D-Alanine  (cytosol)
   Genes: mhw:ACT01_10850
2. ALAALAr, EC 6.3.2.4
   2 D-Alanine + ATP => Ala-Ala + ADP + Phosphate + H+  (cytosol)
   Genes: mhw:ACT01_00340 or gme:Gmet_0415

Arachidonic acid metabolism
1. Glutathione: 15-HPETE oxidoreductase, EC 1.11.1.9
   2 GSH + 15(S)-HPETE => Oxidized glutathione + 15(S)-HETE + H2O  (cytosol)
   Genes: sri:SELR_pSRC200810
2. Glutathione: 5-HPETE oxidoreductase, EC 1.11.1.9
   5(S)-HPETE + 2 GSH => 5-HETE + H2O + Oxidized glutathione  (cytosol)
   Genes: sri:SELR_pSRC200810

molybdenum cofactor biosynthesis
1. ATP:molybdopterin adenylyltransferase, EC 2.7.7.75
   Molybdopterin + ATP <=> 5'-O-{[({[(5aR,8R,9aR)-2-amino-4-oxo-6-sulfanyl-7-sulfido-3,5,5a,8,9a,10-hexahydro-4H-pyrano[3,2-g]pteridin-8-yl]methoxy}phosphinato)oxy]phosphinato}adenosine + PPi  (cytosol)
   Genes: rpne:NCTC8284_03738 or mhw:ACT01_13600 or mhw:ACT01_06780
2. Adenylyl-Molybdopterin:Molybdate Molybdate Transferase (Amp-Forming), EC 2.10.1.1
   Molybdate + 5'-O-{[({[(5aR,8R,9aR)-2-amino-4-oxo-6-sulfanyl-7-sulfido-3,5,5a,8,9a,10-hexahydro-4H-pyrano[3,2-g]pteridin-8-yl]methoxy}phosphinato)oxy]phosphinato}adenosine + H+ <=> Mo-molybdopterin + H2O + AMP  (cytosol)
   Genes: aai:AARI_04680 or iva:Isova_2221

S-methyl-5'-thioadenosine degradation III
1. S-Methyl-5'-Thioadenosine Amidohydrolase, EC 3.5.4.31
   5-Methylthioadenosine + H2O + H+ <=> 5'-Deoxy-5'-methylthioinosine + NH3  (cytosol)
   Genes: mhw:ACT01_07900

Glycosphingolipid biosynthesis - ganglio series
1. N-Acetyl-D-galactosaminyl-(N-acetylneuraminyl)-D-galactosyl-D- glucosylceramide N-acetylhexosaminohydrolase, EC 3.2.1.52
   GM2 + H2O <=> N-Acetyl-beta-D-galactosamine + GM3  (cytosol)
   Genes: gdj:Gdia_1396

Inositol phosphate metabolism
1. 1D-myo-Inositol 1-phosphate phosphohydrolase, EC 3.1.3.25
   Inositol 1-phosphate + H2O => L-Inositol + Phosphate  (cytosol)
   Genes: mhw:ACT01_08930
2. 1D-myo-Inositol 4-phosphate phosphohydrolase, EC 3.1.3.25
   Inositol 4-phosphate + H2O => Phosphate + L-Inositol  (cytosol)
   Genes: mhw:ACT01_08930

enterobacterial common antigen biosynthesis
1. Udp-N-Acetyl-D-Glucosamine:Undecaprenyl-Phosphate N-Acetyl-D-Glucosamine Phosphotransferase, EC 2.7.8.33
   Undecaprenylphosphate + UDP-N-acetylglucosamine <=> Undecaprenyl diphospho N-acetyl-glucosamine + UMP  (cytosol)
   Genes: mhw:ACT01_09810

glycerol degradation V
1. Phosphoenolpyruvate:glycerone phosphotransferase, EC 2.7.1.121
   Glycerone + Phosphoenolpyruvate => Glycerone-phosphate + Pyruvate  (cytosol)
   Genes: smd:Smed_3825 or labt:FIU93_29430 or cai:Caci_1098

cyanate degradation
1. Carbonic acid hydro-lyase, EC 4.2.1.1
   H2CO3 + H+ <=> H2O + CO2  (cytosol)
   Genes: mep:MPQ_0512 or app:CAP2UW1_4334 or mhw:ACT01_03495

Geraniol degradation
1. 3-Hydroxy-3-(4-Methylpent-3-En-1-Yl)Glutaryl-Coa Acetate-Lyase (7-Methyl-3-Oxooct-6-Enoyl-Coa-Forming), EC 4.1.3.26, 4.1.3.4
   3-Hydroxy-3-(4-methylpent-3-en-1-yl)glutaryl-CoA <=> 7-Methyl-3-oxo-6-octenoyl-CoA + Acetate  (cytosol)
   Genes: mhw:ACT01_12460 or mhw:ACT01_06255 or pft:JBW_01795

Synthesis and degradation of ketone bodies
1. Hydroxymethylglutaryl Coenzyme A Lyase, EC 4.1.3.4
   HMG-CoA => Acetyl-CoA + Acetoacetate  (cytosol)
   Genes: mhw:ACT01_12460 or mhw:ACT01_06255 or pft:JBW_01795

superpathway of (Kdo)2-lipid A biosynthesis
1. D-Arabinose-5-Phosphate Aldose-Ketose-Isomerase, EC 5.3.1.13
   D-Ribulose5-phosphate <=> D-Arabinose5-phosphate  (cytosol)
   Genes: mhw:ACT01_04975 or tsn:W908_01335

Kdo transfer to lipid IVA III (Chlamydia)
1. Cmp-3-Deoxy-D-Manno-Oct-2-Ulosonate:(Kdo)2-Lipid Iva 3-Deoxy-D-Manno-Oct-2-Ulosonate Transferase [(2->8) Glycosidic Bond-Forming], EC 2.4.99.14
   CMP-KDO + kdo2-lipid iva <=> Kdo3-lipid IVA + CMP + H+  (cytosol)
   Genes: mhw:ACT01_04955 or hhl:Halha_2401 or hor:Hore_18890

4-hydroxyphenylacetate degradation
1. 4-Hydroxy-2-Oxo-Heptandioate Succinate Semialdehyde-Lyase (Pyruvate-Forming), EC 4.1.2.-, 4.1.2.52
   4-Hydroxy-2-ketopimelate <=> Pyruvate + 4-Oxobutanoate  (cytosol)
   Genes: mhw:ACT01_02925 or meg:DKB62_02845

Biotin metabolism
1. Biotin:CoA ligase (AMP-forming), EC 6.2.1.11, 6.3.4.10, 6.3.4.11
   BIOT + ATP => Biotinyl-5-AMP + PPi  (cytosol)
   Genes: wci:WS105_0555 or mhw:ACT01_04615
2. Biotinyl-5'-AMP:apo-[carboxylase] ligase (AMP-forming), EC 6.3.4.10, 6.3.4.11, 6.3.4.15
   Apo-[carboxylase] + Biotinyl-5-AMP <=> Holo-[carboxylase] + AMP + 2 H+  (cytosol)
   Genes: wci:WS105_0555 or mhw:ACT01_04615

C5-Branched dibasic acid metabolism
1. Succinyl-CoA:citramalate CoA-transferase, EC 2.8.3.7
   S-Citramalate + Succinyl-CoA <=> L-Citramalyl-CoA + Succinate  (cytosol)
   Genes: app:CAP2UW1_2505 or boh:AKI39_00035 or app:CAP2UW1_2506 or cau:Caur_0178 or rrs:RoseRS_4175
2. Succinyl-CoA:citramalate CoA-transferase, EC 2.8.3.20, 2.8.3.7
   Itaconate + Succinyl-CoA <=> Itaconyl-CoA + Succinate  (cytosol)
   Genes: boh:AKI39_00035 or mhw:ACT01_01705

Carbon fixation pathways in prokaryotes
1. Succinyl-Coa:Malate Coa-Transferase, EC 2.8.3.-, 2.8.3.22
   L-Malate + Succinyl-CoA <=> Malyl-CoA + Succinate  (cytosol)
   Genes: app:CAP2UW1_2505 or app:CAP2UW1_2506 or cau:Caur_0178 or rrs:RoseRS_4175

Biosynthesis of unsaturated fatty acids
1. rxn07573, EC 1.1.1.-
   3-Oxostearoyl-CoA + NADPH + H+ <=> 3-Hydroxystearoyl-CoA + NADP  (cytosol)
   Genes: dwd:DSCW_59070 or dwd:DSCW_59060 or cbab:SMCB_1341 or mhw:ACT01_01090 or mhw:ACT01_05050

pyruvate fermentation to acetate and lactate I
1. Pyruvate Dehydrogenase, EC 1.2.1.-, 1.2.1.M10, 1.2.4.1
   NAD + CoA + Pyruvate <=> NADH + CO2 + Acetyl-CoA  (cytosol)
   Genes: tpe:Tpen_1824

superpathway of cytosolic glycolysis (plants), pyruvate dehydrogenase and TCA cycle
1. 2-Oxoglutarate dehydrogenase complex, EC 1.2.1.M9, 1.2.4.2, 1.8.1.4
   NAD + CoA + 2-Oxoglutarate <=> NADH + CO2 + Succinyl-CoA  (cytosol)
   Genes: tpe:Tpen_1824

beta-alanine biosynthesis II
1. Propionate--Coa Ligase, EC 6.2.1.1, 6.2.1.17
   ATP + CoA + Propionate => PPi + AMP + H+ + Propionyl-CoA  (cytosol)
   Genes: mhd:Marky_1817

Metabolism of xenobiotics by cytochrome P450
1. Trichloroethanol:NAD+ oxidoreductase, EC 1.1.1.1
   Chloral hydrate + NADH + H+ <=> Trichloroethanol + H2O + NAD  (cytosol)
   Genes: dho:Dia5BBH33_05430 or med:MELS_0410 or dho:Dia5BBH33_05480 or tma:TM0920

Naphthalene degradation
1. Alcohol:Nad+ Oxidoreductase, EC 1.1.1.1
   (2-Naphthyl)methanol + NAD <=> 2-Naphthaldehyde + NADH + H+  (cytosol)
   Genes: dho:Dia5BBH33_05430 or med:MELS_0410 or dho:Dia5BBH33_05480 or tma:TM0920
2. 1-Hydroxymethylnaphthalene:Nad+ Oxidoreductase, EC 1.1.1.1
   1-Naphthalenemethanol + NAD <=> 1-Naphthaldehyde + NADH + H+  (cytosol)
   Genes: dho:Dia5BBH33_05430 or med:MELS_0410 or dho:Dia5BBH33_05480 or tma:TM0920

Retinol metabolism
1. Retinol Dehydrogenase, EC 1.1.1.1, 1.1.1.105
   Retinol + NAD <=> Retinal + NADH + H+  (cytosol)
   Genes: dho:Dia5BBH33_05430 or med:MELS_0410 or dho:Dia5BBH33_05480 or tma:TM0920

Tropane, piperidine and pyridine alkaloid biosynthesis
1. (E)-cinnamoyl-CoA:(R)-phenyllactate CoA-transferase, EC 2.8.3.17
   (E)-Cinnamoyl-CoA + PLCT <=> (R)-Phenyllactyl-CoA + H+ + (E)-Cinnamate  (cytosol)
   Genes: cld:CLSPO_c34120

Phosphonate and phosphinate metabolism
1. (2-Aminoethyl)phosphonate:pyruvate aminotransferase, EC 2.6.1.37
   Ciliatine + Pyruvate <=> Phosphonoacetaldehyde + L-Alanine  (cytosol)
   Genes: ova:OBV_11980

citrate lyase activation
1. Atp:3'-Dephospho-Coa 5-Triphosphoribosyltransferase, EC 2.4.2.52, 2.7.8.25
   ATP + Dephospho-CoA <=> 2'-(5''-triphosphoribosyl)-3'-dephospho-CoA + Adenine  (cytosol)
   Genes: auh:AWM75_07060

N-Glycan biosynthesis
1. GDPmannose:dolichyl-phosphate O-beta-D-mannosyltransferase, EC 2.4.1.83
   Dolichyl phosphate + H+ + GDP-mannose <=> Dolichyl phosphate D-mannose + GDP  (cytosol)
   Genes: rpa:RPA4057 or pis:Pisl_1623

mannosylfructose biosynthesis
1. GDP-mannose: D-fructose-6-phosphate 2-alpha-D-mannosyltransferase, EC 2.4.1.246
   GDP-mannose + 6-O-phosphonato-beta-D-fructofuranose <=> Mannosylfructose 6-phosphate + GDP  (cytosol)
   Genes: mesm:EJ066_25975

Biosynthesis of vancomycin group antibiotics
1. rxn04482
   (S)-4-Hydroxymandelate + FMN <=> 4-Hydroxybenzoylformate + FMNH2  (cytosol)
   Genes: meg:DKB62_02690

unsaturated, even numbered fatty acid beta-oxidation
1. Atech2, EC 4.2.1.119, 4.2.1.17, 4.2.1.55
   3-Hydroxybutanoyl-CoA <=> H2O + Crotonyl-CoA  (cytosol)
   Genes: dex:HWD60_13890

acetyl-CoA fermentation to butanoate II
1. (S)-3-Hydroxybutanoyl-CoA:NADP+ oxidoreductase, EC 1.1.1.157, 1.1.1.36
   3-Hydroxybutanoyl-CoA + NADP <=> NADPH + H+ + Acetoacetyl-CoA  (cytosol)
   Genes: mhw:ACT01_10835 or capr:EQM14_05255 or tep:TepRe1_1952

superpathway of seleno-compound metabolism
1. O3-Acetyl-L-serine acetate-lyase (adding hydrogen sulfide), EC 2.5.1.47
   O-Acetyl-L-serine + Selenide <=> Selenocysteine + Acetate  (cytosol)
   Genes: pfla:Pflav_073950 or mhw:ACT01_13395

Sphingolipid metabolism
1. Sulfatide sulfohydrolase, EC 3.1.6.1, 3.1.6.8
   Sulfatide + H2O <=> Cerebroside + Sulfate + H+  (cytosol)
   Genes: vir:X953_15095

Steroid hormone biosynthesis
1. Estrone 3-sulfate sulfohydrolase, EC 3.1.6.1, 3.1.6.2
   Estrone 3-sulfate + H2O => Estrone + Sulfate + H+  (cytosol)
   Genes: vir:X953_15095

L-methionine biosynthesis IV (archaea)
1. rxn41427_c, EC 2.8.1.m
   2 Reduced-ferredoxins + 3 H+ + H2S + L-Aspartate4-semialdehyde <=> 2 Oxidized-ferredoxins + H2O + Homocysteine  (cytosol)

superpathway of fatty acid biosynthesis initiation (E. coli)
1. Malonyl-[Acyl-Carrier-Protein] Carboxy-Lyase, EC 2.3.1.-, 2.3.1.41, 4.1.1.-
   Malonyl-acyl-carrierprotein- <=> CO2 + Acetyl-ACP  (cytosol)

iron reduction and absorption
1. RXN-9458.ce
   2 Fe2+ [extracellular] <=> 2 Fe2+ [cytosol]

pyoverdine I biosynthesis
1. RXN-11126
   2 N5-formyl-N5-hydroxy-L-ornithine + L-Glutamate + L-Lysine + L-Arginine + 2 L-Serine + L-Tyrosine + 2 L-Threonine + L-2,4-Diaminobutyrate <=> ferribactin + 12 H2O  (cytosol)
2. rxn42091_c
   11 ATP + L-Glutamate + L-Lysine + L-Arginine + 2 L-Serine + L-Tyrosine + 2 L-Threonine + L-2,4-Diaminobutyrate + 2 N5-formyl-N5-hydroxy-L-ornithine <=> H2O + 11 PPi + 11 AMP + 22 H+ + ferribactin  (cytosol)

L-lysine biosynthesis I
1. L-Aspartate-4-Semialdehyde Hydro-Lyase (Adding Pyruvate And Cyclizing), EC 4.2.1.52
   Pyruvate + L-Aspartate4-semialdehyde => Dihydrodipicolinate + 2 H2O + H+  (cytosol)

1,3-propanediol biosynthesis (engineered)
1. D-glucose transport in via proton symport
   D-Glucose [extracellular] + H+ [extracellular] <=> D-Glucose [cytosol] + H+ [cytosol]

nitrogen fixation I (ferredoxin)
1. NITROGENASE-RXN, EC 1.18.6.1
   16 H2O + 16 ATP + N2 + 8 Reduced-ferredoxins <=> 16 ADP + 16 Phosphate + 2 NH3 + 6 H+ + H2 + 8 Oxidized-ferredoxins  (cytosol)